Protein biosynthesis > translation initiation > Pre-Initiation Complex (PIC) module > eIF3 mRNA-to-PIC binding complex > component eIF3l
Micromonas commoda, MapMan bin assignment (PLAZA 5.0)

Identifier: 17.4.1.3.12
Parent bin: Protein biosynthesis > translation initiation > Pre-Initiation Complex (PIC) module > eIF3 mRNA-to-PIC binding complex

Genes assigned to this bin (1):
- MCO02G037
